A KEGG organism pathway
Organism: Pedobacter endophyticus (Prokaryotes > Bacteria > Bacteroidota > Pedobacter)
Derived from the reference map by orthology, which does not show that the pathway is active here.

Reactions:
  L-Aspartate => 4-Phospho-L-aspartate. ATP + L-Aspartate <=> ADP + 4-Phospho-L-aspartate (R00480, EC 2.7.2.4). Catalysed by aspartate kinase: IZT61_01540, IZT61_03940; bifunctional aspartokinase / homoserine dehydrogenase 1: thrA (IZT61_10440).
  Sulfate => Adenylyl sulfate. ATP + Sulfate <=> Diphosphate + Adenylyl sulfate (R00529, EC 2.7.7.4). Catalysed by sulfate adenylyltransferase subunit 1: IZT61_20365; sulfate adenylyltransferase subunit 2: cysD (IZT61_20360).
  Pyruvate + L-Aspartate 4-semialdehyde => (2S,4S)-4-Hydroxy-2,3,4,5-tetrahydrodipicolinate. L-Aspartate 4-semialdehyde + Pyruvate <=> (2S,4S)-4-Hydroxy-2,3,4,5-tetrahydrodipicolinate + H2O (R10147, EC 4.3.3.7). Catalysed by 4-hydroxy-tetrahydrodipicolinate synthase: IZT61_02900, IZT61_07570.
  (2S,4S)-4-Hydroxy-2,3,4,5-tetrahydrodipicolinate => 2,3,4,5-Tetrahydrodipicolinate. 2,3,4,5-Tetrahydrodipicolinate + NAD+ + H2O <=> (2S,4S)-4-Hydroxy-2,3,4,5-tetrahydrodipicolinate + NADH + H+ (R04198, EC 1.17.1.8). Catalysed by 4-hydroxy-tetrahydrodipicolinate reductase: dapB (IZT61_07865).
  (2S,4S)-4-Hydroxy-2,3,4,5-tetrahydrodipicolinate => 2,3,4,5-Tetrahydrodipicolinate. 2,3,4,5-Tetrahydrodipicolinate + NADP+ + H2O <=> (2S,4S)-4-Hydroxy-2,3,4,5-tetrahydrodipicolinate + NADPH + H+ (R04199, EC 1.17.1.8). Catalysed by 4-hydroxy-tetrahydrodipicolinate reductase: dapB.

Other genes on the map:
  IZT61_18755: aspartate-semialdehyde dehydrogenase [K00133; EC 1.2.1.11]

Name of this pathway: Monobactam biosynthesis - Pedobacter endophyticus
KEGG pathway pex00261
Class: Metabolism > Biosynthesis of other secondary metabolites

Monobactams are beta-lactam antibiotics containing a monocyclic beta-lactam nucleus, which is structurally different from penicillin and cephalosporin core structures with another fused ring. This diagram shows biosynthesis of nocardicin A, a naturally occurring monobactam, via the pentapeptide formed by condensation of L-4-hydroxyphenylglycine (L-pHPG), L-arginine and L-serine. Other naturally occurring monobactams are also shown but the biosynthetic pathway is not yet fully characterized. Sulfazecin and other 3-aminomonobactamic acid derivatives are derived from serine or threonine, and tabtoxinine-beta-lactam is a phytotoxin. Aztreonam, a synthetic monobactam originally isolated as SQ 26,180 from Chromobacterium violaceum, is the first clinically used monobactam.
